XMP biosynthesis via de novo pathway in Clostridium cavendishii DSM 21758

Class: Purine metabolism. Proteins placed by automatic annotation (unreviewed entries).

Sub-pathway: XMP from IMP
Step 1 of 1: IMP dehydrogenase (EC 1.1.1.205). Genes: guaB (SAMN02745163_02394, A0A1M6LIT1)
  IMP + NAD(+) + H2O = XMP + NADH + H(+) [RHEA:11708]
